A KEGG organism pathway
Organism: Mycobacterium basiliense (Prokaryotes > Bacteria > Actinomycetota > Mycobacterium)
Projected from a reference pathway through KEGG orthologs, so not all of it need apply to this organism.

## Reaction sequence 1
1. Phosphatidylethanolamine => Phosphatidyl-N-methylethanolamine. S-Adenosyl-L-methionine + Phosphatidylethanolamine <=> S-Adenosyl-L-homocysteine + Phosphatidyl-N-methylethanolamine (R02056, EC 2.1.1.17). Catalysed by phosphatidylethanolamine/phosphatidyl-N-methylethanolamine N-methyltransferase: MB901379_03181.
2. Phosphatidyl-N-methylethanolamine => Phosphatidyl-N-dimethylethanolamine. S-Adenosyl-L-methionine + Phosphatidyl-N-methylethanolamine <=> S-Adenosyl-L-homocysteine + Phosphatidyl-N-dimethylethanolamine (R03424, EC 2.1.1.71). Catalysed by phosphatidylethanolamine/phosphatidyl-N-methylethanolamine N-methyltransferase: MB901379_03181.
3. Phosphatidyl-N-dimethylethanolamine => Phosphatidylcholine. S-Adenosyl-L-methionine + Phosphatidyl-N-dimethylethanolamine <=> S-Adenosyl-L-homocysteine + Phosphatidylcholine (R01320, EC 2.1.1.71). Catalysed by phosphatidylethanolamine/phosphatidyl-N-methylethanolamine N-methyltransferase: MB901379_03181.

## Reaction sequence 2
1. Phosphatidate => CDP-diacylglycerol. CTP + Phosphatidate <=> Diphosphate + CDP-diacylglycerol (R01799, EC 2.7.7.41). Catalysed by phosphatidate cytidylyltransferase: cdsA (MB901379_01647).
2. CDP-diacylglycerol => Phosphatidylserine. CDP-diacylglycerol + L-Serine <=> CMP + Phosphatidylserine (R01800, EC 2.7.8.8). Catalysed by CDP-diacylglycerol---serine O-phosphatidyltransferase: MB901379_00641.
3. Phosphatidylserine => Phosphatidylethanolamine. Phosphatidylserine <=> Phosphatidylethanolamine + CO2 (R02055, EC 4.1.1.65). Catalysed by phosphatidylserine decarboxylase: MB901379_00642.

## Further reactions
1,2-Diacyl-sn-glycerol => Phosphatidate. ATP + 1,2-Diacyl-sn-glycerol <=> ADP + Phosphatidate (R02240, EC 2.7.1.107). Catalysed by diacylglycerol kinase (ATP): dagK (MB901379_03017).
Phosphatidylcholine => Choline phosphate + 1,2-Diacyl-sn-glycerol. Phosphatidylcholine + H2O <=> 1,2-Diacyl-sn-glycerol + Choline phosphate (R01312, EC 3.1.4.3). Catalysed by phospholipase C: plcA_6 (MB901379_04130), plcA_1 (MB901379_01316), plcA_2 (MB901379_01946), plcB_2 (MB901379_03182), plcA_4 (MB901379_03239), plcA_5 (MB901379_03240).
sn-Glycero-3-phosphocholine => sn-Glycerol 3-phosphate + Choline. sn-Glycero-3-phosphocholine + H2O <=> Choline + sn-Glycerol 3-phosphate (R01030, EC 3.1.4.46). Catalysed by glycerophosphoryl diester phosphodiesterase: glpQ1 (MB901379_04836), ugpQ (MB901379_00403).
sn-Glycerol 3-phosphate <=> Glycerone phosphate. sn-Glycerol 3-phosphate + NAD+ <=> Glycerone phosphate + NADH + H+ (R00842, EC 1.1.1.94). Catalysed by glycerol-3-phosphate dehydrogenase (NAD(P)+): gpsA_1 (MB901379_00784), gpsA_2 (MB901379_01545).
1-Acyl-sn-glycerol 3-phosphate => Phosphatidate. Phosphatidate + CoA <=> 1-Acyl-sn-glycerol 3-phosphate + Acyl-CoA (R02241, EC 2.3.1.51). Catalysed by 1-acyl-sn-glycerol-3-phosphate acyltransferase: plsC_1 (MB901379_02931).
sn-Glycerol 3-phosphate <=> Glycerone phosphate. sn-Glycerol 3-phosphate + NADP+ <=> Glycerone phosphate + NADPH + H+ (R00844, EC 1.1.1.94). Catalysed by glycerol-3-phosphate dehydrogenase (NAD(P)+): gpsA_1, gpsA_2.
sn-Glycerol 3-phosphate <=> Glycerone phosphate. sn-Glycerol 3-phosphate + FAD <=> Glycerone phosphate + FADH2 (R00848, EC 1.1.5.3). Catalysed by glycerol-3-phosphate dehydrogenase: glpD_1 (MB901379_01110), glpD_2 (MB901379_03014).
sn-Glycerol 3-phosphate => 1-Acyl-sn-glycerol 3-phosphate. sn-Glycerol 3-phosphate + Acyl-CoA <=> 1-Acyl-sn-glycerol 3-phosphate + CoA (R00851, EC 2.3.1.15). Catalysed by glycerol-3-phosphate O-acyltransferase: plsB_1 (MB901379_02206), plsB_2 (MB901379_03395).
Phosphatidylethanolamine => Ethanolamine phosphate + 1,2-Diacyl-sn-glycerol. Phosphatidylethanolamine + H2O <=> 1,2-Diacyl-sn-glycerol + Ethanolamine phosphate (R02052, EC 3.1.4.3). Catalysed by phospholipase C: plcA_6, plcA_1, plcA_2, plcB_2, plcA_4, plcA_5.
Ethanolamine <=> Acetaldehyde. Ethanolamine <=> Acetaldehyde + Ammonia (R00749, EC 4.3.1.7). Catalysed by ethanolamine ammonia-lyase large subunit: eutB (MB901379_00556); ethanolamine ammonia-lyase small subunit: eutC (MB901379_00555).
sn-Glycero-3-phosphoethanolamine => Ethanolamine + sn-Glycerol 3-phosphate. sn-Glycero-3-phosphoethanolamine + H2O <=> Ethanolamine + sn-Glycerol 3-phosphate (R01470, EC 3.1.4.46). Catalysed by glycerophosphoryl diester phosphodiesterase: glpQ1, ugpQ.
CDP-diacylglycerol => Phosphatidylglycerophosphate. CDP-diacylglycerol + sn-Glycerol 3-phosphate <=> CMP + Phosphatidylglycerophosphate (R01801, EC 2.7.8.5). Catalysed by CDP-diacylglycerol---glycerol-3-phosphate 3-phosphatidyltransferase: pgsA2 (MB901379_01789), pgsA1 (MB901379_01927).
Phosphatidylglycerol => 1,2-Diacyl-sn-glycerol + 1,2-Diacyl-sn-glycerol. Phosphatidylglycerol + H2O <=> 1,2-Diacyl-sn-glycerol + sn-Glycerol 3-phosphate (R02027, EC 3.1.4.3). Catalysed by phospholipase C: plcA_6, plcA_1, plcA_2, plcB_2, plcA_4, plcA_5.
CDP-diacylglycerol + Phosphatidylglycerol => Cardiolipin. Phosphatidylglycerol + CDP-diacylglycerol <=> Cardiolipin + CMP (R02030, EC 2.7.8.41). Catalysed by cardiolipin synthase (CMP-forming): pgsA (MB901379_02496).

This pathway is Glycerophospholipid metabolism - Mycobacterium basiliense.
KEGG pathway mbai00564
Class: Metabolism > Lipid metabolism

## Modules complete in this genome
Phosphatidylcholine (PC) biosynthesis, PE => PC (M00091)
Phosphatidylethanolamine (PE) biosynthesis, PA => PS => PE (M00093)
